Organism: Piedraia hortae CBS 480.64. Proteins placed by automatic annotation (unreviewed entries).

Member: tRNA carboxymethyluridine synthase (EC 2.3.1.311). Genes: K470DRAFT_264129 (A0A6A7C0A8)
  uridine(34) in tRNA + acetyl-CoA + S-adenosyl-L-methionine + H2O = 5-(carboxymethyl)uridine(34) in tRNA + 5'-deoxyadenosine + L-methionine + CoA + 2 H(+) [RHEA:61020]
Other members. Genes: K470DRAFT_278359 (A0A6A7BV66), K470DRAFT_271112 (A0A6A7BXC3), NCS6 (K470DRAFT_282265, A0A6A7BXY8), URM1 (K470DRAFT_258359, A0A6A7BZ91), K470DRAFT_281495 (A0A6A7C2H3), K470DRAFT_82287 (A0A6A7C8E8), K470DRAFT_51024 (A0A6A7CAE2)

Pathway: 5-methoxycarbonylmethyl-2-thiouridine-tRNA biosynthesis (trna modification) in Piedraia hortae CBS 480.64.
